Organism: Flavobacterium sufflavum. Proteins placed by automatic annotation (unreviewed entries).

Member: glycine hydroxymethyltransferase (EC 2.1.2.1). Genes: glyA (EOD40_08455, A0A3S2XIF3)
  (6R)-5,10-methylene-5,6,7,8-tetrahydrofolate + glycine + H2O = (6S)-5,6,7,8-tetrahydrofolate + L-serine [RHEA:15481]
Member: methylenetetrahydrofolate reductase (NADH) (EC 1.5.1.54); methylenetetrahydrofolate reductase [NAD(P)H] (EC 1.5.1.20). Genes: metF (EOD40_14890, A0A3S3SS87)
  (6S)-5-methyl-5,6,7,8-tetrahydrofolate + NAD(+) = (6R)-5,10-methylene-5,6,7,8-tetrahydrofolate + NADH + H(+) [RHEA:19821]
Member: methenyltetrahydrofolate cyclohydrolase (EC 3.5.4.9); methylenetetrahydrofolate dehydrogenase (NADP(+)) (EC 1.5.1.5). Genes: folD (EOD40_07035, A0A437KY82)
  (6R)-5,10-methenyltetrahydrofolate + H2O = (6R)-10-formyltetrahydrofolate + H(+) [RHEA:23700]
  (6R)-5,10-methylene-5,6,7,8-tetrahydrofolate + NADP(+) = (6R)-5,10-methenyltetrahydrofolate + NADPH [RHEA:22812]

Pathway: tetrahydrofolate interconversion (one-carbon metabolism) in Flavobacterium sufflavum.
